Fatty acid beta-oxidation in Maricaulis maris MCS10

Class: Lipid metabolism. Proteins placed by automatic annotation (unreviewed entries).

Member: 3-hydroxyacyl-CoA dehydrogenase (EC 1.1.1.35). Genes: Mmar10_2653 (Q0ALA4), Mmar10_0543 (Q0ASA1)
  a (3S)-3-hydroxyacyl-CoA + NAD(+) = a 3-oxoacyl-CoA + NADH + H(+) [RHEA:22432]
Other members. Genes: Mmar10_1674 (Q0AP21)
